L-threonine biosynthesis in Algibacter marinivivus

Class: Amino-acid biosynthesis. Proteins placed by automatic annotation (unreviewed entries).

Sub-pathway: L-threonine from L-aspartate
Step 1 of 5: aspartate kinase (EC 2.7.2.4). Genes: DIS18_03710 (A0A2U2X7E0), DIS18_06055 (A0A2U2X8H3)
  L-aspartate + ATP = 4-phospho-L-aspartate + ADP [RHEA:23776]
Step 1 of 5: aspartate kinase (EC 2.7.2.4); homoserine dehydrogenase (EC 1.1.1.3). Genes: DIS18_08555 (A0A2U2X3G0), DIS18_07220 (A0A2U2X953)
  L-aspartate + ATP = 4-phospho-L-aspartate + ADP [RHEA:23776]
  L-homoserine + NAD(+) = L-aspartate 4-semialdehyde + NADH + H(+) [RHEA:15757]
  L-homoserine + NADP(+) = L-aspartate 4-semialdehyde + NADPH + H(+) [RHEA:15761]
Step 2 of 5: aspartate-semialdehyde dehydrogenase (EC 1.2.1.11). Genes: asd (DIS18_05495, A0A2U2X8B2)
  L-aspartate 4-semialdehyde + phosphate + NADP(+) = 4-phospho-L-aspartate + NADPH + H(+) [RHEA:24284]
Step 4 of 5: homoserine kinase (EC 2.7.1.39). Genes: thrB (DIS18_08550, A0A2U2X3D8)
  L-homoserine + ATP = O-phospho-L-homoserine + ADP + H(+) [RHEA:13985]
Step 5 of 5: threonine synthase (EC 4.2.3.1). Genes: DIS18_08545 (A0A2U2X3E0)
  O-phospho-L-homoserine + H2O = L-threonine + phosphate [RHEA:10840]
